Organism: Danio rerio

Ligands in cell-cell communication lists:
- nrxn1a (Neurexin-1a): listed by ConnectomeDB2025; inferred from the human pair; PMID 9325340
- nrxn1b (Neurexin-1b): listed by CellChatDB; NRXN signalling; cell-cell contact; KEGG: mmu04514
- nrxn3a (Neurexin-3a): listed by CellChatDB; NRXN signalling; cell-cell contact; KEGG: mmu04514

Receptor: nlgn1